Phosphatidylethanolamine biosynthesis in Rhodoplanes elegans

Class: Phospholipid metabolism. Proteins placed by automatic annotation (unreviewed entries).

Sub-pathway: phosphatidylethanolamine from CDP-diacylglycerol
Step 2 of 2: phosphatidylserine decarboxylase (EC 4.1.1.65). Genes: psd (CH338_16775, A0A327KNS9)
  a 1,2-diacyl-sn-glycero-3-phospho-L-serine + H(+) = a 1,2-diacyl-sn-glycero-3-phosphoethanolamine + CO2 [RHEA:20828]
